Organism: Alicyclobacillus acidocaldarius sub acidocaldarius Tc-4-1, genome GCF_000219875.1 (Bacilli); 1 of 1 orthologous groups of one pathway present.

- Eda, 2-keto-3-deoxy-6-phosphogluconate aldolase (COG0800; EC 4.1.2.14): TC41_RS11835 (WP_014465298.1, 208 aa)

Pathway or system: Entner-Doudoroff pathway.
